Organism: Pelobacter propionicus DSM 2379, genome GCF_000015045.1 (Thermodesulfobacteriota); 2 of 25 orthologous groups of one pathway present.

- TssI, Type VI secretion system spike component VgrG/TssI (COG3501): PPRO_RS09050 (WP_011735706.1, 192 aa)
- PAAR, Type VI secretion system tip component, contains N-terminal Pro-Ala-Ala-Arg (PAAR) domain (COG4104): PPRO_RS01795 (WP_011734316.1, 100 aa)
Not found in this genome: TssA (COG3515), TssB (COG3516), TssC (COG3517), TssD (COG3157), TssE (COG3518), TssF (COG3519), TssG (COG3520), TssJ (COG3521), TssK (COG3522), TssL (COG3455), TssM (COG3523), TssN (COG6047), TssO (COG6048), Fha1 (COG3456), TagF (COG3913), TagJ (COG4455), TagO (COG6040), Tai4 (COG6045), Tsi6 (COG6042), Tsi6 (COG6043), TsiV (COG6046), Tae4 (COG6044), VasL (COG6041)

Pathway or system: Type VI secretion system.
